Organism: Haemonchus contortus. Proteins placed by automatic annotation (unreviewed entries).

Other members. Genes: A0A7I4Y9D6, A0A7I4YBT8, A0A7I4YC13, A0A7I4YCL7, A0A7I5E8U0

Pathway: 5-phospho-alpha-D-ribose 1-diphosphate biosynthesis (metabolic intermediate biosynthesis) in Haemonchus contortus.
